Lipoteichoic acid biosynthesis in Weissella ceti

Class: Cell wall biogenesis. Proteins placed by automatic annotation (unreviewed entries).

Member: D-alanine--[D-alanyl-carrier protein] ligase (EC 6.2.1.54). Genes: dltA (WS74_0692, A0A075TVN9)
  holo-[D-alanyl-carrier protein] + D-alanine + ATP = D-alanyl-[D-alanyl-carrier protein] + AMP + diphosphate [RHEA:55132]
Other members. Genes: WS74_0689 (A0A075TZA8), WS74_0691 (A0A075U097), dltC (WS74_0690, A0A075U660)
